Pathway: Sulfur metabolism - Acropora digitifera (stony coral)
KEGG pathway adf00920
Organism: Acropora digitifera (stony coral) (Eukaryotes > Animals > other Eumetazoa > Cnidarians)
The steps and any description are KEGG's general ones. This genome's genes are matched to them by orthology.
Class: Metabolism > Energy metabolism

Sulfur is an essential element for life and the metabolism of organic sulfur compounds plays an important role in the global sulfur cycle. Sulfur occurs in various oxidation states ranging from +6 in sulfate to -2 in sulfide (H2S). Sulfate reduction can occur in both an energy consuming assimilatory pathway and an energy producing dissimilatory pathway. The assimilatory pathway, which is found in a wide range of organisms, produces reduced sulfur compounds for the biosynthesis of S-containing amino acids and does not lead to direct excretion of sulfide. In the dissimilatory pathway, which is restricted to obligatory anaerobic bacterial and archaeal lineages, sulfate (or sulfur) is the terminal electron acceptor of the respiratory chain producing large quantities of inorganic sulfide. Both pathways start from the activation of sulfate by reaction with ATP to form adenylyl sulfate (APS). In the assimilatory pathway APS is converted to 3'-phosphoadenylyl sulfate (PAPS) and then reduced to sulfite, and sulfite is further reduced to sulfide by the assimilatory sulfite reductase. In the dissimilatory pathway APS is directly reduced to sulfite, and sulfite is further reduced to sulfide by the dissimilatory sulfite reductase. The capacity for oxidation of sulfur is quite widespread among bacteria and archaea, comprising phototrophs and chemolithoautotrophs. The SOX (sulfur-oxidation) system is a well-known sulfur oxidation pathway and is found in both photosynthetic and non-photosynthetic sulfur-oxidizing bacteria. Green sulfur bacteria and purple sulfur bacteria carry out anoxygenic photosynthesis with reduced sulfur compounds such as sulfide and elemental sulfur, as well as thiosulfate (in some species with the SOX system), as the electron donor for photoautotrophic growth. In some chemolithoautotrophic sulfur oxidizers (such as Thiobacillus denitrificans), it has been suggested that dissimilatory sulfur reduction enzymes operate in the reverse direction, forming a sulfur oxidation pathway from sulfite to APS and then to sulfate.

Reactions:
  Sulfate <=> Adenylyl sulfate. ATP + Sulfate <=> Diphosphate + Adenylyl sulfate (R00529, EC 2.7.7.4). Catalysed by 3'-phosphoadenosine 5'-phosphosulfate synthase: 107342836.
  Adenylyl sulfate => 3'-Phosphoadenylyl sulfate. ATP + Adenylyl sulfate <=> ADP + 3'-Phosphoadenylyl sulfate (R00509, EC 2.7.1.25). Catalysed by 3'-phosphoadenosine 5'-phosphosulfate synthase: 107342836.
  3'-Phosphoadenylyl sulfate => Adenylyl sulfate. 3'-Phosphoadenylyl sulfate + H2O <=> Adenylyl sulfate + Orthophosphate (R00508, EC 3.1.3.7). Catalysed by 3'(2'), 5'-bisphosphate nucleotidase: 107356889; Golgi-resident PAP phosphatase: 107345998.
  Sulfite => Sulfate. Sulfite + Oxygen + H2O <=> Sulfate + Hydrogen peroxide (R00533, EC 1.8.3.1). Catalysed by sulfite oxidase: 107355778.
  Hydrogen sulfide => S-Sulfanylglutathione. Hydrogen sulfide + Glutathione + Quinone <=> S-Sulfanylglutathione + Hydroquinone (R11929, EC 1.8.5.8). Catalysed by eukaryotic sulfide quinone oxidoreductase: 107340797.
  S-Sulfanylglutathione => Sulfite. S-Sulfanylglutathione + Oxygen + H2O <=> Glutathione + Sulfite (R08678, EC 1.13.11.18). Catalysed by sulfur dioxygenase: 107343924.
  Methanethiol => Hydrogen sulfide. Methanethiol + Oxygen + H2O <=> Hydrogen sulfide + Formaldehyde + Hydrogen peroxide (R01851, EC 1.8.3.4). Catalysed by methanethiol oxidase: 107339029, 107352868.
  Thiosulfate => Sulfite. Thiosulfate + Cyanide ion <=> Sulfite + Thiocyanate (R01931, EC 2.8.1.1). Catalysed by thiosulfate/3-mercaptopyruvate sulfurtransferase: 107347802.
